Pathway: Arginine biosynthesis - Brucella pseudintermedia
KEGG pathway bpsn00220
Organism: Brucella pseudintermedia (Prokaryotes > Bacteria > Alphaproteobacteria > Brucella)
Projected from a reference pathway through KEGG orthologs, so not all of it need apply to this organism.
Class: Metabolism > Amino acid metabolism

Ornithine biosynthesis, glutamate => ornithine (module M00028, complete in this genome):
(1) L-Glutamate => N-Acetyl-L-glutamate. Acetyl-CoA + L-Glutamate <=> CoA + N-Acetyl-L-glutamate (R00259, EC 2.3.1.1). Catalysed by glutamate N-acetyltransferase / amino-acid N-acetyltransferase: argJ (NIK97_07975).
(2) N-Acetyl-L-glutamate => N-Acetyl-L-glutamate 5-phosphate. ATP + N-Acetyl-L-glutamate <=> ADP + N-Acetyl-L-glutamate 5-phosphate (R02649, EC 2.7.2.8). Catalysed by acetylglutamate kinase: argB (NIK97_06305).
(3) N-Acetyl-L-glutamate 5-phosphate => N-Acetyl-L-glutamate 5-semialdehyde. N-Acetyl-L-glutamate 5-semialdehyde + Orthophosphate + NADP+ <=> N-Acetyl-L-glutamate 5-phosphate + NADPH + H+ (R03443, EC 1.2.1.38). Catalysed by N-acetyl-gamma-glutamyl-phosphate reductase: argC (NIK97_01440).
(4) N-Acetyl-L-glutamate 5-semialdehyde => N-Acetylornithine. N-Acetylornithine + 2-Oxoglutarate <=> N-Acetyl-L-glutamate 5-semialdehyde + L-Glutamate (R02283, EC 2.6.1.11). Catalysed by acetylornithine/N-succinyldiaminopimelate aminotransferase: NIK97_10890.
(5) N-Acetylornithine <=> L-Ornithine. N-Acetylornithine + L-Glutamate <=> L-Ornithine + N-Acetyl-L-glutamate (R02282, EC 2.3.1.35). Catalysed by glutamate N-acetyltransferase / amino-acid N-acetyltransferase: argJ.

Arginine biosynthesis, ornithine => arginine (module M00844, complete in this genome):
(1) Carbamoyl phosphate + L-Ornithine => L-Citrulline. Carbamoyl phosphate + L-Ornithine <=> Orthophosphate + L-Citrulline (R01398, EC 2.1.3.3). Catalysed by ornithine carbamoyltransferase: argF (NIK97_10895).
(2) L-Citrulline + L-Aspartate => N-(L-Arginino)succinate. ATP + L-Citrulline + L-Aspartate <=> AMP + Diphosphate + N-(L-Arginino)succinate (R01954, EC 6.3.4.5). Catalysed by argininosuccinate synthase: NIK97_09770.
(3) N-(L-Arginino)succinate => L-Arginine + Fumarate. N-(L-Arginino)succinate <=> Fumarate + L-Arginine (R01086, EC 4.3.2.1). Catalysed by argininosuccinate lyase: argH (NIK97_01525), argH (NIK97_08100), argH (NIK97_18470).

Ornithine-ammonia cycle (module M00978, partly present):
(1) Ammonia => L-Glutamine. ATP + L-Glutamate + Ammonia <=> ADP + Orthophosphate + L-Glutamine (R00253, EC 6.3.1.2). Catalysed by glutamine synthetase: glnA (NIK97_03250), NIK97_18770, NIK97_19405, NIK97_19635.
(2) L-Glutamine => Carbamoyl phosphate. 2 ATP + L-Glutamine + HCO3- + H2O <=> 2 ADP + Orthophosphate + L-Glutamate + Carbamoyl phosphate (R00575, EC 6.3.5.5). Catalysed by carbamoyl-phosphate synthase large subunit: carB (NIK97_05175); carbamoyl-phosphate synthase small subunit: carA (NIK97_05155).
(3) Carbamoyl phosphate => L-Citrulline. Reaction R01398 (argF), as in step 1 of module M00844.
(4) L-Citrulline => N-(L-Arginino)succinate. Reaction R01954 (NIK97_09770), as in step 2 of module M00844.
(5) N-(L-Arginino)succinate => L-Arginine. Reaction R01086 (argH), as in step 3 of module M00844.
(6) L-Arginine => CO2 + Ammonia. Reaction R13308. No gene is listed for this step.

Further reactions:
- L-Arginine => L-Ornithine + Urea. L-Arginine + H2O <=> L-Ornithine + Urea (R00551, EC 3.5.3.1). Catalysed by arginase: rocF (NIK97_05790).
- L-Glutamate <=> Ammonia. L-Glutamate + NAD+ + H2O <=> 2-Oxoglutarate + Ammonia + NADH + H+ (R00243, EC 1.4.1.2). Catalysed by glutamate dehydrogenase: NIK97_07645.
- L-Glutamate <=> Ammonia. L-Glutamate + NADP+ + H2O <=> 2-Oxoglutarate + Ammonia + NADPH + H+ (R00248, EC 1.4.1.4). Catalysed by glutamate dehydrogenase (NADP+): NIK97_10530.
- L-Glutamine => Ammonia. L-Glutamine + H2O <=> L-Glutamate + Ammonia (R00256, EC 3.5.1.2, 6.3.5.5). Catalysed by carbamoyl-phosphate synthase large subunit: carB; carbamoyl-phosphate synthase small subunit: carA; phosphoribosylformylglycinamidine synthase subunit PurQ / glutaminase: purQ (NIK97_01935).
- 2-Oxoglutarate => L-Glutamate. L-Aspartate + 2-Oxoglutarate <=> Oxaloacetate + L-Glutamate (R00355, EC 2.6.1.1). Catalysed by aspartate aminotransferase: NIK97_05200, NIK97_16040.

Compounds on the reference map, across all species:
CO2; Ammonia; L-Glutamate; 2-Oxoglutarate; L-Aspartate; L-Arginine; L-Glutamine; L-Ornithine; Urea; Fumarate; Carbamoyl phosphate; HCO3-; L-Citrulline; N-Acetylornithine; N-Acetyl-L-glutamate; Urea-1-carboxylate; N-Acetyl-L-glutamate 5-semialdehyde; N-(L-Arginino)succinate; N-Acetyl-L-glutamate 5-phosphate; N-Acetyl-L-citrulline; LysW-L-glutamate; LysW-L-glutamyl 5-phosphate; LysW-L-glutamate 5-semialdehyde; LysW-L-ornithine

Modules complete in this genome:
- Ornithine biosynthesis, glutamate => ornithine (M00028)
- Arginine biosynthesis, ornithine => arginine (M00844)

Related pathways:
- Citrate cycle (TCA cycle); Pyrimidine metabolism; Alanine, aspartate and glutamate metabolism; Arginine and proline metabolism; D-Amino acid metabolism; Nitrogen metabolism
